Protein biosynthesis > organelle machinery > plastidial ribosome > large ribosomal subunit proteome > component psRPL24
Brassica rapa, MapMan bin assignment (PLAZA 5.0)

Identifier: 17.7.2.1.22
Parent bin: Protein biosynthesis > organelle machinery > plastidial ribosome > large ribosomal subunit proteome

Genes assigned to this bin (2):
- BraA02t06085Z
- BraA10t43280Z
